# Purine metabolism - Candidatus Bandiella euplotis
KEGG pathway bwf00230
Organism: Candidatus Bandiella euplotis (Prokaryotes > Bacteria > Alphaproteobacteria > Bandiella)
The steps and any description are KEGG's general ones. This genome's genes are matched to them by orthology.
Only part of this genome's gene assignments is listed here.
Class: Metabolism > Nucleotide metabolism

## Guanine ribonucleotide biosynthesis, IMP => GDP,GTP (module M00050, complete in this genome)
1) IMP => Xanthosine 5'-phosphate. IMP + NAD+ + H2O <=> Xanthosine 5'-phosphate + NADH + H+ (R01130, EC 1.1.1.205). Catalysed by IMP dehydrogenase: Bandiella_00346.
2) Xanthosine 5'-phosphate => GMP. ATP + Xanthosine 5'-phosphate + Ammonia <=> AMP + Diphosphate + GMP (R01230, EC 6.3.5.2). Catalysed by GMP synthase (glutamine-hydrolysing): Bandiella_00345. Alternatively: ATP + Xanthosine 5'-phosphate + L-Glutamine + H2O <=> AMP + Diphosphate + GMP + L-Glutamate (R01231, EC 6.3.5.2). Catalysed by GMP synthase (glutamine-hydrolysing): Bandiella_00345.
3) GMP <=> GDP. ATP + GMP <=> ADP + GDP (R00332, EC 2.7.4.8). Catalysed by guanylate kinase: Bandiella_00211.
4) GDP <=> GTP. ATP + GDP <=> ADP + GTP (R00330, EC 2.7.4.6). Catalysed by nucleoside-diphosphate kinase: Bandiella_01001.

## Deoxyribonucleotide biosynthesis, ADP/GDP/CDP/UDP => dATP/dGTP/dCTP/dUTP (module M00053, complete in this genome)
1) ADP => dADP. dADP + Thioredoxin disulfide + H2O <=> Thioredoxin + ADP (R02017, EC 1.17.4.1). Catalysed by ribonucleoside-diphosphate reductase alpha chain: Bandiella_00662; ribonucleoside-diphosphate reductase beta chain: Bandiella_00289.
2) dADP <=> dATP. ATP + dADP <=> ADP + dATP (R01137, EC 2.7.4.6). Catalysed by nucleoside-diphosphate kinase: Bandiella_01001.
3) New starting compound: GDP => dGDP. dGDP + Thioredoxin disulfide + H2O <=> GDP + Thioredoxin (R02019, EC 1.17.4.1). Catalysed by ribonucleoside-diphosphate reductase alpha chain: Bandiella_00662; ribonucleoside-diphosphate reductase beta chain: Bandiella_00289.
4) dGDP <=> dGTP. ATP + dGDP <=> ADP + dGTP (R01857, EC 2.7.4.6). Catalysed by nucleoside-diphosphate kinase: Bandiella_01001.
5) New starting compound: CDP => dCDP. dCDP + Thioredoxin disulfide + H2O <=> Thioredoxin + CDP (R02024, EC 1.17.4.1). Catalysed by ribonucleoside-diphosphate reductase alpha chain: Bandiella_00662; ribonucleoside-diphosphate reductase beta chain: Bandiella_00289.
6) dCDP => dCTP. ATP + dCDP <=> ADP + dCTP (R02326, EC 2.7.4.6). Catalysed by nucleoside-diphosphate kinase: Bandiella_01001.
7) New starting compound: UDP => dUDP. dUDP + Thioredoxin disulfide + H2O <=> Thioredoxin + UDP (R02018, EC 1.17.4.1). Catalysed by ribonucleoside-diphosphate reductase alpha chain: Bandiella_00662; ribonucleoside-diphosphate reductase beta chain: Bandiella_00289.
8) dUDP => dUTP. ATP + dUDP <=> ADP + dUTP (R02331, EC 2.7.4.6). Catalysed by nucleoside-diphosphate kinase: Bandiella_01001.

## Adenine ribonucleotide biosynthesis, IMP => ADP,ATP (module M00049, partly present)
1) IMP => N6-(1,2-Dicarboxyethyl)-AMP. Reaction R01135.
2) N6-(1,2-Dicarboxyethyl)-AMP => AMP. Reaction R01083.
3) AMP <=> ADP. ATP + AMP <=> 2 ADP (R00127, EC 2.7.4.3). Catalysed by adenylate kinase: Bandiella_00890.
4) ADP <=> ATP. ATP + NDP <=> ADP + Nucleoside triphosphate (R00331, EC 2.7.4.6). Catalysed by nucleoside-diphosphate kinase: Bandiella_01001.

## Further reactions
Adenosine => Inosine. Adenosine + H2O <=> Inosine + Ammonia (R01560, EC 3.5.4.4). Catalysed by purine-nucleoside/S-methyl-5'-thioadenosine phosphorylase / adenosine deaminase: Bandiella_00646.
Inosine <=> Hypoxanthine. Inosine + Orthophosphate <=> Hypoxanthine + alpha-D-Ribose 1-phosphate (R01863, EC 2.4.2.1). Catalysed by purine-nucleoside/S-methyl-5'-thioadenosine phosphorylase / adenosine deaminase: Bandiella_00646.
Guanosine <=> Guanine. Guanosine + Orthophosphate <=> Guanine + alpha-D-Ribose 1-phosphate (R02147, EC 2.4.2.1). Catalysed by purine-nucleoside/S-methyl-5'-thioadenosine phosphorylase / adenosine deaminase: Bandiella_00646.
D-Ribose 5-phosphate => 5-Phospho-alpha-D-ribose 1-diphosphate. ATP + D-Ribose 5-phosphate <=> AMP + 5-Phospho-alpha-D-ribose 1-diphosphate (R01049, EC 2.7.6.1). Catalysed by ribose-phosphate pyrophosphokinase: Bandiella_01279.
dAMP <=> dADP. ATP + dAMP <=> ADP + dADP (R01547, EC 2.7.4.3). Catalysed by adenylate kinase: Bandiella_00890.
Adenosine <=> Adenine. Adenosine + Orthophosphate <=> Adenine + alpha-D-Ribose 1-phosphate (R01561, EC 2.4.2.1). Catalysed by purine-nucleoside/S-methyl-5'-thioadenosine phosphorylase / adenosine deaminase: Bandiella_00646.
dGMP <=> dGDP. ATP + dGMP <=> ADP + dGDP (R02090, EC 2.7.4.8). Catalysed by guanylate kinase: Bandiella_00211.
dZMP => dZDP. dZMP + ATP <=> dZDP + ADP (R12852, EC 2.7.4.8). Catalysed by guanylate kinase: Bandiella_00211.
dZDP => dZTP. dZDP + ATP <=> dZTP + ADP (R12853, EC 2.7.4.6). Catalysed by nucleoside-diphosphate kinase: Bandiella_01001.
dGTP => Deoxyguanosine. dGTP + H2O <=> Deoxyguanosine + Triphosphate (R01856, EC 3.1.5.1). Catalysed by dGTPase: Bandiella_01044.
GTP => Guanosine 3'-diphosphate 5'-triphosphate. ATP + GTP <=> AMP + Guanosine 3'-diphosphate 5'-triphosphate (R00429, EC 2.7.6.5). Catalysed by GTP diphosphokinase / guanosine-3',5'-bis(diphosphate) 3'-diphosphatase: Bandiella_00225.
Guanosine 3',5'-bis(diphosphate) <=> GDP. Guanosine 3',5'-bis(diphosphate) + H2O <=> GDP + Diphosphate (R00336, EC 3.1.7.2). Catalysed by GTP diphosphokinase / guanosine-3',5'-bis(diphosphate) 3'-diphosphatase: Bandiella_00225.
IDP <=> ITP. ATP + IDP <=> ADP + ITP (R00722, EC 2.7.4.6). Catalysed by nucleoside-diphosphate kinase: Bandiella_01001.
dIDP <=> dITP. ATP + dIDP <=> ADP + dITP (R03530, EC 2.7.4.6). Catalysed by nucleoside-diphosphate kinase: Bandiella_01001.

## Modules complete in this genome
Guanine ribonucleotide biosynthesis, IMP => GDP,GTP (M00050)
Deoxyribonucleotide biosynthesis, ADP/GDP/CDP/UDP => dATP/dGTP/dCTP/dUTP (M00053)
PRPP biosynthesis, ribose-5P => PRPP (M00005)
